Organism: Flavobacterium araucananum. Proteins placed by automatic annotation (unreviewed entries).

Sub-pathway: protoheme from protoporphyrin-IX
Step 1 of 1: protoporphyrin ferrochelatase (EC 4.98.1.1); coproporphyrin ferrochelatase (EC 4.99.1.9). Genes: hemH (B0A64_12795, A0A227P6K9)
  heme b + 2 H(+) = protoporphyrin IX + Fe(2+) [RHEA:22584]
  Fe-coproporphyrin III + 2 H(+) = coproporphyrin III + Fe(2+) [RHEA:49572]

Pathway: protoheme biosynthesis (porphyrin-containing compound metabolism) in Flavobacterium araucananum.
